L-phenylalanine biosynthesis in Propionicimonas paludicola

Class: Amino-acid biosynthesis. Proteins placed by automatic annotation (unreviewed entries).

Sub-pathway: phenylpyruvate from prephenate
Step 1 of 1: prephenate dehydratase (EC 4.2.1.51). Genes: pheA (ATK74_2688, A0A2A9CUN3)
  prephenate + H(+) = 3-phenylpyruvate + CO2 + H2O [RHEA:21648]
